A KEGG organism pathway
Organism: Emydura macquarii macquarii (eastern short-necked turtle) (Eukaryotes > Animals > Reptiles > Testudines)
Genes are placed on KEGG's reference pathway by orthology. The organism may not use every step.
Only part of this genome's gene assignments is listed here.

Reactions:
- 1-Methylxanthine => 1-Methyluric acid. 1-Methylxanthine + H2O + Oxygen <=> 1-Methyluric acid + Hydrogen peroxide (R07942, EC 1.17.3.2). Catalysed by xanthine dehydrogenase/oxidase: XDH (137164187).
- 1,7-Dimethylxanthine <=> 5-Acetylamino-6-formylamino-3-methyluracil (R07940, EC 2.3.1.5). Catalysed by arylamine N-acetyltransferase: 137147652.
- 1,7-Dimethylxanthine => 1,7-Dimethyluric acid. 1,7-Dimethylxanthine + Oxygen + H2O <=> 1,7-Dimethyluric acid + Hydrogen peroxide (R07977, EC 1.17.3.2). Catalysed by xanthine dehydrogenase/oxidase: XDH.
- Theobromine => 3,7-Dimethyluric acid. Theobromine + H2O + Oxygen <=> 3,7-Dimethyluric acid + Hydrogen peroxide (R07978, EC 1.17.3.2). Catalysed by xanthine dehydrogenase/oxidase: XDH.
- 7-Methylxanthine => 7-Methyluric acid. 7-Methylxanthine + Oxygen + H2O <=> 7-Methyluric acid + Hydrogen peroxide (R07979, EC 1.17.3.2). Catalysed by xanthine dehydrogenase/oxidase: XDH.

The pathway described above: Caffeine metabolism - Emydura macquarii macquarii (eastern short-necked turtle)
KEGG pathway emq00232
Class: Metabolism > Biosynthesis of other secondary metabolites
